L-valine biosynthesis in Halarchaeum rubridurum

Class: Amino-acid biosynthesis. Proteins placed by automatic annotation (unreviewed entries).

Sub-pathway: L-valine from pyruvate
Step 1 of 4: acetolactate synthase (EC 2.2.1.6). Genes: GCM10009017_01720 (A0A830FXF6)
  2 pyruvate + H(+) = (2S)-2-acetolactate + CO2 [RHEA:25249]
Step 2 of 4: ketol-acid reductoisomerase (NADP(+)) (EC 1.1.1.86); ketol-acid reductoisomerase [NAD(P)(+)] (EC 1.1.1.383); ketol-acid reductoisomerase (NAD(+)) (EC 1.1.1.382). Genes: ilvC (GCM10009017_01700, A0A830FXM4)
  (2R)-2,3-dihydroxy-3-methylbutanoate + NADP(+) = (2S)-2-acetolactate + NADPH + H(+) [RHEA:22068]
  (2R,3R)-2,3-dihydroxy-3-methylpentanoate + NADP(+) = (S)-2-ethyl-2-hydroxy-3-oxobutanoate + NADPH + H(+) [RHEA:13493]
  (2R)-2,3-dihydroxy-3-methylbutanoate + NAD(+) = (2S)-2-acetolactate + NADH + H(+) [RHEA:30627]
Step 3 of 4: dihydroxy-acid dehydratase (EC 4.2.1.9). Genes: ilvD (GCM10009017_02280, A0A830FXW6)
  (2R,3R)-2,3-dihydroxy-3-methylpentanoate = (S)-3-methyl-2-oxopentanoate + H2O [RHEA:27694]
  (2R)-2,3-dihydroxy-3-methylbutanoate = 3-methyl-2-oxobutanoate + H2O [RHEA:24809]
Step 4 of 4: branched-chain-amino-acid transaminase (EC 2.6.1.42). Genes: ilvE (GCM10009017_04360, A0A830FT51)
  L-leucine + 2-oxoglutarate = 4-methyl-2-oxopentanoate + L-glutamate [RHEA:18321]
  L-valine + 2-oxoglutarate = 3-methyl-2-oxobutanoate + L-glutamate [RHEA:24813]
  L-isoleucine + 2-oxoglutarate = (S)-3-methyl-2-oxopentanoate + L-glutamate [RHEA:24801]

Not placed at a step:
Other members. Genes: GCM10009017_01710 (A0A830FWW0)
